Organism: Brassica oleracea
Source: MapMan bin assignment (PLAZA 5.0)

Genes assigned to this bin (5):
BolC7t41073H, BolC2t10317H, BolC7t43825H, BolC9t54211H, BolC3t18050H

MapMan bin: Nutrient uptake > metal homeostasis > iron > long-distance iron transport > metal chelator nicotianamine transporter (TCR)
Identifier: 25.4.2.5.3
Parent bin: Nutrient uptake > metal homeostasis > iron > long-distance iron transport
